Enzyme classification > EC_3 hydrolases > EC_3.4 hydrolase acting on peptide bond (peptidase)
Cenchrus purpureus, MapMan bin assignment (PLAZA 5.0)

Identifier: 50.3.4
Parent bin: Enzyme classification > EC_3 hydrolases

Genes assigned to this bin (127):
GWHGAORA000019, GWHGAORA000027, GWHGAORA000028, GWHGAORA000081, GWHGAORA000089, GWHGAORA000296, GWHGAORA000433, GWHGAORA000449, GWHGAORA000450, GWHGAORA000455, GWHGAORA000456, GWHGAORA000776, GWHGAORA000778, GWHGAORA001031, GWHGAORA001055, GWHGAORA001335, GWHGAORA001355, GWHGAORA001419, GWHGAORA001421, GWHGAORA001734, GWHGAORA003509, GWHGAORA003919, GWHGAORA004007, GWHGAORA004372, GWHGAORA004716,
GWHGAORA004762, GWHGAORA004763, GWHGAORA005595, GWHGAORA005596, GWHGAORA005810, GWHGAORA005995, GWHGAORA006388, GWHGAORA006390, GWHGAORA006391, GWHGAORA007690, GWHGAORA008803, GWHGAORA008829, GWHGAORA009267, GWHGAORA009273, GWHGAORA010968, GWHGAORA010972, GWHGAORA011329, GWHGAORA011354, GWHGAORA011361, GWHGAORA011384, GWHGAORA011446, GWHGAORA011447, GWHGAORA012336, GWHGAORA017999, GWHGAORA018000,
GWHGAORA018788, GWHGAORA019879, GWHGAORA019921, GWHGAORA020226, GWHGAORA020754, GWHGAORA021328, GWHGAORA021329, GWHGAORA021365, GWHGAORA021366, GWHGAORA021678, GWHGAORA021845, GWHGAORA021951, GWHGAORA021975, GWHGAORA025734, GWHGAORA025777, GWHGAORA026942, GWHGAORA027977, GWHGAORA029033, GWHGAORA029034, GWHGAORA029076, GWHGAORA029079, GWHGAORA029710, GWHGAORA030483, GWHGAORA030520, GWHGAORA030913,
GWHGAORA030947, GWHGAORA032657, GWHGAORA034673, GWHGAORA035465, GWHGAORA035947, GWHGAORA037067, GWHGAORA038413, GWHGAORA038981, GWHGAORA040200, GWHGAORA041561, GWHGAORA042095, GWHGAORA042096, GWHGAORA042633, GWHGAORA042644, GWHGAORA042645, GWHGAORA042646, GWHGAORA042647, GWHGAORA042649, GWHGAORA042800, GWHGAORA045875, GWHGAORA045888, GWHGAORA047057, GWHGAORA047062, GWHGAORA047462, GWHGAORA047492,
GWHGAORA048141, GWHGAORA048871, GWHGAORA049436, GWHGAORA052074, GWHGAORA052075, GWHGAORA052468, GWHGAORA052469, GWHGAORA054666, GWHGAORA056386, GWHGAORA057388, GWHGAORA057390, GWHGAORA057437, GWHGAORA057438, GWHGAORA057450, GWHGAORA058786, GWHGAORA060028, GWHGAORA061253, GWHGAORA061500, GWHGAORA062536, GWHGAORA062635, GWHGAORA062823, GWHGAORA063657, GWHGAORA063658, GWHGAORA063685, GWHGAORA063996,
GWHGAORA064262, GWHGAORA065408
